Organism: Solanum melongena
Source: PlantRegMap (part 2 of 2)
Method: promoter scan with the factor's binding motif, no further support

Genes with the motif in their promoter, continued:
Sme2.5_03845.1_g00001.1, Sme2.5_03849.1_g00001.1, Sme2.5_03855.1_g00002.1, Sme2.5_03868.1_g00002.1, Sme2.5_03868.1_g00010.1, Sme2.5_03870.1_g00008.1, Sme2.5_03873.1_g00007.1, Sme2.5_03888.1_g00001.1, Sme2.5_03890.1_g00003.1, Sme2.5_03892.1_g00003.1, Sme2.5_03907.1_g00005.1, Sme2.5_03924.1_g00001.1, Sme2.5_03930.1_g00003.1, Sme2.5_03948.1_g00002.1, Sme2.5_03952.1_g00004.1, Sme2.5_03981.1_g00004.1, Sme2.5_03981.1_g00006.1, Sme2.5_03984.1_g00002.1, Sme2.5_04005.1_g00002.1, Sme2.5_04012.1_g00001.1, Sme2.5_04035.1_g00006.1, Sme2.5_04048.1_g00005.1, Sme2.5_04052.1_g00007.1, Sme2.5_04053.1_g00001.1, Sme2.5_04078.1_g00003.1,
Sme2.5_04089.1_g00004.1, Sme2.5_04089.1_g00006.1, Sme2.5_04092.1_g00006.1, Sme2.5_04106.1_g00008.1, Sme2.5_04109.1_g00002.1, Sme2.5_04110.1_g00003.1, Sme2.5_04111.1_g00003.1, Sme2.5_04112.1_g00002.1, Sme2.5_04115.1_g00001.1, Sme2.5_04117.1_g00003.1, Sme2.5_04123.1_g00003.1, Sme2.5_04125.1_g00002.1, Sme2.5_04135.1_g00003.1, Sme2.5_04157.1_g00006.1, Sme2.5_04159.1_g00003.1, Sme2.5_04166.1_g00003.1, Sme2.5_04170.1_g00003.1, Sme2.5_04177.1_g00002.1, Sme2.5_04194.1_g00002.1, Sme2.5_04211.1_g00003.1, Sme2.5_04225.1_g00008.1, Sme2.5_04235.1_g00007.1, Sme2.5_04244.1_g00005.1, Sme2.5_04260.1_g00006.1, Sme2.5_04275.1_g00002.1,
Sme2.5_04287.1_g00003.1, Sme2.5_04288.1_g00003.1, Sme2.5_04295.1_g00010.1, Sme2.5_04295.1_g00011.1, Sme2.5_04298.1_g00003.1, Sme2.5_04299.1_g00002.1, Sme2.5_04300.1_g00002.1, Sme2.5_04304.1_g00002.1, Sme2.5_04312.1_g00006.1, Sme2.5_04335.1_g00004.1, Sme2.5_04335.1_g00005.1, Sme2.5_04350.1_g00003.1, Sme2.5_04363.1_g00003.1, Sme2.5_04368.1_g00005.1, Sme2.5_04371.1_g00004.1, Sme2.5_04377.1_g00001.1, Sme2.5_04381.1_g00004.1, Sme2.5_04387.1_g00005.1, Sme2.5_04401.1_g00002.1, Sme2.5_04406.1_g00006.1, Sme2.5_04452.1_g00006.1, Sme2.5_04454.1_g00004.1, Sme2.5_04475.1_g00003.1, Sme2.5_04485.1_g00001.1, Sme2.5_04490.1_g00005.1,
Sme2.5_04502.1_g00002.1, Sme2.5_04506.1_g00001.1, Sme2.5_04514.1_g00002.1, Sme2.5_04516.1_g00001.1, Sme2.5_04531.1_g00004.1, Sme2.5_04552.1_g00005.1, Sme2.5_04560.1_g00003.1, Sme2.5_04563.1_g00003.1, Sme2.5_04569.1_g00001.1, Sme2.5_04570.1_g00001.1, Sme2.5_04571.1_g00002.1, Sme2.5_04582.1_g00003.1, Sme2.5_04583.1_g00006.1, Sme2.5_04602.1_g00003.1, Sme2.5_04606.1_g00007.1, Sme2.5_04620.1_g00003.1, Sme2.5_04629.1_g00002.1, Sme2.5_04668.1_g00005.1, Sme2.5_04677.1_g00008.1, Sme2.5_04678.1_g00005.1, Sme2.5_04704.1_g00004.1, Sme2.5_04708.1_g00001.1, Sme2.5_04754.1_g00004.1, Sme2.5_04805.1_g00004.1, Sme2.5_04810.1_g00001.1,
Sme2.5_04836.1_g00006.1, Sme2.5_04838.1_g00002.1, Sme2.5_04844.1_g00003.1, Sme2.5_04851.1_g00004.1, Sme2.5_04851.1_g00005.1, Sme2.5_04869.1_g00002.1, Sme2.5_04873.1_g00001.1, Sme2.5_04876.1_g00001.1, Sme2.5_04891.1_g00001.1, Sme2.5_04905.1_g00002.1, Sme2.5_04906.1_g00006.1, Sme2.5_04913.1_g00006.1, Sme2.5_04914.1_g00005.1, Sme2.5_04922.1_g00001.1, Sme2.5_04923.1_g00001.1, Sme2.5_04929.1_g00008.1, Sme2.5_04937.1_g00001.1, Sme2.5_04949.1_g00005.1, Sme2.5_04959.1_g00001.1, Sme2.5_05002.1_g00001.1, Sme2.5_05012.1_g00009.1, Sme2.5_05025.1_g00002.1, Sme2.5_05026.1_g00007.1, Sme2.5_05030.1_g00002.1, Sme2.5_05035.1_g00005.1,
Sme2.5_05035.1_g00006.1, Sme2.5_05062.1_g00003.1, Sme2.5_05084.1_g00002.1, Sme2.5_05084.1_g00003.1, Sme2.5_05086.1_g00002.1, Sme2.5_05086.1_g00008.1, Sme2.5_05126.1_g00001.1, Sme2.5_05132.1_g00002.1, Sme2.5_05149.1_g00003.1, Sme2.5_05150.1_g00003.1, Sme2.5_05193.1_g00005.1, Sme2.5_05193.1_g00006.1, Sme2.5_05231.1_g00002.1, Sme2.5_05231.1_g00003.1, Sme2.5_05238.1_g00003.1, Sme2.5_05239.1_g00001.1, Sme2.5_05254.1_g00004.1, Sme2.5_05255.1_g00002.1, Sme2.5_05273.1_g00009.1, Sme2.5_05273.1_g00011.1, Sme2.5_05276.1_g00003.1, Sme2.5_05279.1_g00001.1, Sme2.5_05281.1_g00007.1, Sme2.5_05286.1_g00004.1, Sme2.5_05303.1_g00005.1,
Sme2.5_05316.1_g00003.1, Sme2.5_05322.1_g00004.1, Sme2.5_05325.1_g00004.1, Sme2.5_05332.1_g00006.1, Sme2.5_05334.1_g00006.1, Sme2.5_05340.1_g00005.1, Sme2.5_05350.1_g00004.1, Sme2.5_05355.1_g00005.1, Sme2.5_05363.1_g00004.1, Sme2.5_05379.1_g00002.1, Sme2.5_05389.1_g00003.1, Sme2.5_05401.1_g00004.1, Sme2.5_05404.1_g00003.1, Sme2.5_05409.1_g00001.1, Sme2.5_05436.1_g00003.1, Sme2.5_05443.1_g00001.1, Sme2.5_05443.1_g00002.1, Sme2.5_05474.1_g00002.1, Sme2.5_05484.1_g00005.1, Sme2.5_05490.1_g00003.1, Sme2.5_05512.1_g00002.1, Sme2.5_05516.1_g00002.1, Sme2.5_05519.1_g00001.1, Sme2.5_05533.1_g00006.1, Sme2.5_05534.1_g00001.1,
Sme2.5_05561.1_g00004.1, Sme2.5_05605.1_g00005.1, Sme2.5_05614.1_g00007.1, Sme2.5_05620.1_g00002.1, Sme2.5_05681.1_g00001.1, Sme2.5_05712.1_g00005.1, Sme2.5_05722.1_g00006.1, Sme2.5_05735.1_g00004.1, Sme2.5_05764.1_g00004.1, Sme2.5_05770.1_g00001.1, Sme2.5_05771.1_g00003.1, Sme2.5_05776.1_g00005.1, Sme2.5_05776.1_g00006.1, Sme2.5_05804.1_g00003.1, Sme2.5_05808.1_g00004.1, Sme2.5_05830.1_g00002.1, Sme2.5_05881.1_g00008.1, Sme2.5_05892.1_g00003.1, Sme2.5_05897.1_g00002.1, Sme2.5_05922.1_g00005.1, Sme2.5_05923.1_g00001.1, Sme2.5_05929.1_g00001.1, Sme2.5_05957.1_g00002.1, Sme2.5_05976.1_g00002.1, Sme2.5_05991.1_g00003.1,
Sme2.5_05991.1_g00007.1, Sme2.5_06027.1_g00001.1, Sme2.5_06027.1_g00002.1, Sme2.5_06031.1_g00002.1, Sme2.5_06042.1_g00006.1, Sme2.5_06059.1_g00002.1, Sme2.5_06079.1_g00004.1, Sme2.5_06097.1_g00001.1, Sme2.5_06107.1_g00003.1, Sme2.5_06127.1_g00004.1, Sme2.5_06129.1_g00002.1, Sme2.5_06147.1_g00005.1, Sme2.5_06166.1_g00002.1, Sme2.5_06242.1_g00002.1, Sme2.5_06250.1_g00001.1, Sme2.5_06264.1_g00002.1, Sme2.5_06264.1_g00003.1, Sme2.5_06275.1_g00002.1, Sme2.5_06285.1_g00001.1, Sme2.5_06292.1_g00001.1, Sme2.5_06305.1_g00001.1, Sme2.5_06309.1_g00004.1, Sme2.5_06319.1_g00002.1, Sme2.5_06325.1_g00005.1, Sme2.5_06336.1_g00002.1,
Sme2.5_06403.1_g00004.1, Sme2.5_06406.1_g00001.1, Sme2.5_06406.1_g00002.1, Sme2.5_06417.1_g00008.1, Sme2.5_06420.1_g00005.1, Sme2.5_06458.1_g00002.1, Sme2.5_06460.1_g00003.1, Sme2.5_06461.1_g00006.1, Sme2.5_06465.1_g00003.1, Sme2.5_06490.1_g00002.1, Sme2.5_06495.1_g00001.1, Sme2.5_06495.1_g00005.1, Sme2.5_06523.1_g00003.1, Sme2.5_06536.1_g00002.1, Sme2.5_06536.1_g00003.1, Sme2.5_06583.1_g00003.1, Sme2.5_06602.1_g00005.1, Sme2.5_06632.1_g00001.1, Sme2.5_06642.1_g00001.1, Sme2.5_06646.1_g00002.1, Sme2.5_06661.1_g00001.1, Sme2.5_06669.1_g00001.1, Sme2.5_06682.1_g00007.1, Sme2.5_06693.1_g00001.1, Sme2.5_06699.1_g00006.1,
Sme2.5_06701.1_g00001.1, Sme2.5_06702.1_g00003.1, Sme2.5_06704.1_g00003.1, Sme2.5_06706.1_g00004.1, Sme2.5_06756.1_g00009.1, Sme2.5_06758.1_g00003.1, Sme2.5_06775.1_g00002.1, Sme2.5_06841.1_g00002.1, Sme2.5_06841.1_g00004.1, Sme2.5_06864.1_g00001.1, Sme2.5_06865.1_g00003.1, Sme2.5_06886.1_g00002.1, Sme2.5_06893.1_g00003.1, Sme2.5_06906.1_g00004.1, Sme2.5_06926.1_g00001.1, Sme2.5_06938.1_g00001.1, Sme2.5_06971.1_g00001.1, Sme2.5_06984.1_g00001.1, Sme2.5_06987.1_g00004.1, Sme2.5_07006.1_g00003.1, Sme2.5_07014.1_g00003.1, Sme2.5_07038.1_g00001.1, Sme2.5_07055.1_g00013.1, Sme2.5_07102.1_g00004.1, Sme2.5_07112.1_g00001.1,
Sme2.5_07131.1_g00003.1, Sme2.5_07147.1_g00003.1, Sme2.5_07201.1_g00002.1, Sme2.5_07214.1_g00006.1, Sme2.5_07229.1_g00003.1, Sme2.5_07243.1_g00005.1, Sme2.5_07298.1_g00001.1, Sme2.5_07361.1_g00004.1, Sme2.5_07388.1_g00002.1, Sme2.5_07402.1_g00002.1, Sme2.5_07417.1_g00002.1, Sme2.5_07419.1_g00006.1, Sme2.5_07426.1_g00002.1, Sme2.5_07445.1_g00001.1, Sme2.5_07452.1_g00003.1, Sme2.5_07458.1_g00002.1, Sme2.5_07507.1_g00003.1, Sme2.5_07533.1_g00002.1, Sme2.5_07543.1_g00004.1, Sme2.5_07552.1_g00003.1, Sme2.5_07552.1_g00004.1, Sme2.5_07554.1_g00004.1, Sme2.5_07558.1_g00002.1, Sme2.5_07561.1_g00001.1, Sme2.5_07571.1_g00003.1,
Sme2.5_07595.1_g00002.1, Sme2.5_07621.1_g00005.1, Sme2.5_07625.1_g00005.1, Sme2.5_07643.1_g00005.1, Sme2.5_07649.1_g00002.1, Sme2.5_07672.1_g00002.1, Sme2.5_07672.1_g00003.1, Sme2.5_07702.1_g00001.1, Sme2.5_07703.1_g00003.1, Sme2.5_07719.1_g00001.1, Sme2.5_07745.1_g00002.1, Sme2.5_07771.1_g00008.1, Sme2.5_07773.1_g00002.1, Sme2.5_07815.1_g00002.1, Sme2.5_07834.1_g00001.1, Sme2.5_07835.1_g00001.1, Sme2.5_07842.1_g00002.1, Sme2.5_07849.1_g00002.1, Sme2.5_07854.1_g00001.1, Sme2.5_07891.1_g00002.1, Sme2.5_07916.1_g00001.1, Sme2.5_07934.1_g00001.1, Sme2.5_07966.1_g00004.1, Sme2.5_08018.1_g00001.1, Sme2.5_08029.1_g00002.1,
Sme2.5_08043.1_g00001.1, Sme2.5_08102.1_g00001.1, Sme2.5_08104.1_g00003.1, Sme2.5_08146.1_g00002.1, Sme2.5_08194.1_g00003.1, Sme2.5_08243.1_g00002.1, Sme2.5_08301.1_g00002.1, Sme2.5_08378.1_g00001.1, Sme2.5_08378.1_g00002.1, Sme2.5_08394.1_g00001.1, Sme2.5_08403.1_g00003.1, Sme2.5_08420.1_g00002.1, Sme2.5_08475.1_g00001.1, Sme2.5_08486.1_g00002.1, Sme2.5_08488.1_g00002.1, Sme2.5_08493.1_g00002.1, Sme2.5_08499.1_g00001.1, Sme2.5_08560.1_g00004.1, Sme2.5_08561.1_g00001.1, Sme2.5_08569.1_g00003.1, Sme2.5_08583.1_g00001.1, Sme2.5_08593.1_g00003.1, Sme2.5_08601.1_g00002.1, Sme2.5_08602.1_g00001.1, Sme2.5_08625.1_g00001.1,
Sme2.5_08654.1_g00002.1, Sme2.5_08770.1_g00002.1, Sme2.5_08771.1_g00002.1, Sme2.5_08772.1_g00001.1, Sme2.5_08823.1_g00003.1, Sme2.5_08840.1_g00002.1, Sme2.5_08888.1_g00002.1, Sme2.5_08907.1_g00004.1, Sme2.5_08959.1_g00003.1, Sme2.5_08963.1_g00001.1, Sme2.5_08964.1_g00002.1, Sme2.5_08976.1_g00002.1, Sme2.5_09001.1_g00001.1, Sme2.5_09014.1_g00002.1, Sme2.5_09024.1_g00001.1, Sme2.5_09074.1_g00002.1, Sme2.5_09100.1_g00005.1, Sme2.5_09108.1_g00001.1, Sme2.5_09109.1_g00002.1, Sme2.5_09121.1_g00004.1, Sme2.5_09207.1_g00001.1, Sme2.5_09275.1_g00002.1, Sme2.5_09324.1_g00005.1, Sme2.5_09367.1_g00002.1, Sme2.5_09386.1_g00003.1,
Sme2.5_09447.1_g00001.1, Sme2.5_09519.1_g00002.1, Sme2.5_09554.1_g00004.1, Sme2.5_09554.1_g00005.1, Sme2.5_09565.1_g00001.1, Sme2.5_09571.1_g00001.1, Sme2.5_09583.1_g00002.1, Sme2.5_09650.1_g00002.1, Sme2.5_09715.1_g00002.1, Sme2.5_09764.1_g00003.1, Sme2.5_09778.1_g00002.1, Sme2.5_09781.1_g00003.1, Sme2.5_09786.1_g00001.1, Sme2.5_09793.1_g00002.1, Sme2.5_09837.1_g00003.1, Sme2.5_09872.1_g00001.1, Sme2.5_09914.1_g00003.1, Sme2.5_09929.1_g00001.1, Sme2.5_09985.1_g00003.1, Sme2.5_10000.1_g00001.1, Sme2.5_10013.1_g00003.1, Sme2.5_10013.1_g00004.1, Sme2.5_10019.1_g00002.1, Sme2.5_10044.1_g00002.1, Sme2.5_10057.1_g00003.1,
Sme2.5_10084.1_g00001.1, Sme2.5_10156.1_g00001.1, Sme2.5_10162.1_g00002.1, Sme2.5_10174.1_g00003.1, Sme2.5_10181.1_g00001.1, Sme2.5_10215.1_g00002.1, Sme2.5_10251.1_g00001.1, Sme2.5_10277.1_g00001.1, Sme2.5_10304.1_g00001.1, Sme2.5_10305.1_g00001.1, Sme2.5_10322.1_g00001.1, Sme2.5_10375.1_g00001.1, Sme2.5_10435.1_g00001.1, Sme2.5_10468.1_g00006.1, Sme2.5_10487.1_g00003.1, Sme2.5_10528.1_g00002.1, Sme2.5_10544.1_g00001.1, Sme2.5_10554.1_g00007.1, Sme2.5_10556.1_g00002.1, Sme2.5_10558.1_g00003.1, Sme2.5_10649.1_g00003.1, Sme2.5_10777.1_g00002.1, Sme2.5_10801.1_g00002.1, Sme2.5_10815.1_g00001.1, Sme2.5_10921.1_g00001.1,
Sme2.5_11054.1_g00001.1, Sme2.5_11086.1_g00002.1, Sme2.5_11093.1_g00003.1, Sme2.5_11095.1_g00002.1, Sme2.5_11200.1_g00002.1, Sme2.5_11229.1_g00002.1, Sme2.5_11233.1_g00001.1, Sme2.5_11242.1_g00004.1, Sme2.5_11285.1_g00002.1, Sme2.5_11295.1_g00003.1, Sme2.5_11315.1_g00002.1, Sme2.5_11325.1_g00001.1, Sme2.5_11354.1_g00001.1, Sme2.5_11400.1_g00001.1, Sme2.5_11436.1_g00001.1, Sme2.5_11510.1_g00004.1, Sme2.5_11512.1_g00002.1, Sme2.5_11541.1_g00003.1, Sme2.5_11550.1_g00001.1, Sme2.5_11586.1_g00001.1, Sme2.5_11589.1_g00001.1, Sme2.5_11650.1_g00001.1, Sme2.5_11667.1_g00002.1, Sme2.5_11763.1_g00001.1, Sme2.5_11851.1_g00002.1,
Sme2.5_11857.1_g00002.1, Sme2.5_11863.1_g00001.1, Sme2.5_11887.1_g00001.1, Sme2.5_11902.1_g00001.1, Sme2.5_11966.1_g00002.1, Sme2.5_12028.1_g00002.1, Sme2.5_12077.1_g00002.1, Sme2.5_12104.1_g00002.1, Sme2.5_12117.1_g00001.1, Sme2.5_12147.1_g00003.1, Sme2.5_12162.1_g00001.1, Sme2.5_12173.1_g00002.1, Sme2.5_12232.1_g00001.1, Sme2.5_12283.1_g00003.1, Sme2.5_12343.1_g00001.1, Sme2.5_12343.1_g00002.1, Sme2.5_12366.1_g00001.1, Sme2.5_12462.1_g00002.1, Sme2.5_12505.1_g00001.1, Sme2.5_12510.1_g00002.1, Sme2.5_12572.1_g00001.1, Sme2.5_12583.1_g00002.1, Sme2.5_12635.1_g00003.1, Sme2.5_12638.1_g00003.1, Sme2.5_12656.1_g00001.1,
Sme2.5_12659.1_g00001.1, Sme2.5_12689.1_g00002.1, Sme2.5_12768.1_g00002.1, Sme2.5_12770.1_g00001.1, Sme2.5_12965.1_g00003.1, Sme2.5_12972.1_g00001.1, Sme2.5_12985.1_g00003.1, Sme2.5_12985.1_g00004.1, Sme2.5_13038.1_g00002.1, Sme2.5_13144.1_g00001.1, Sme2.5_13183.1_g00001.1, Sme2.5_13239.1_g00001.1, Sme2.5_13281.1_g00002.1, Sme2.5_13311.1_g00003.1, Sme2.5_13331.1_g00001.1, Sme2.5_13361.1_g00002.1, Sme2.5_13368.1_g00001.1, Sme2.5_13419.1_g00001.1, Sme2.5_13424.1_g00001.1, Sme2.5_13436.1_g00002.1, Sme2.5_13451.1_g00002.1, Sme2.5_13543.1_g00001.1, Sme2.5_13546.1_g00001.1, Sme2.5_13590.1_g00001.1, Sme2.5_13641.1_g00001.1,
Sme2.5_13663.1_g00001.1, Sme2.5_13666.1_g00001.1, Sme2.5_13683.1_g00002.1, Sme2.5_13732.1_g00002.1, Sme2.5_13755.1_g00001.1, Sme2.5_13776.1_g00001.1, Sme2.5_13805.1_g00002.1, Sme2.5_13809.1_g00002.1, Sme2.5_13817.1_g00002.1, Sme2.5_13829.1_g00001.1, Sme2.5_13860.1_g00002.1, Sme2.5_13865.1_g00004.1, Sme2.5_13890.1_g00002.1, Sme2.5_13951.1_g00001.1, Sme2.5_14016.1_g00001.1, Sme2.5_14037.1_g00002.1, Sme2.5_14043.1_g00002.1, Sme2.5_14069.1_g00001.1, Sme2.5_14074.1_g00002.1, Sme2.5_14131.1_g00001.1, Sme2.5_14155.1_g00002.1, Sme2.5_14173.1_g00001.1, Sme2.5_14211.1_g00002.1, Sme2.5_14236.1_g00001.1, Sme2.5_14242.1_g00002.1,
Sme2.5_14260.1_g00001.1, Sme2.5_14327.1_g00003.1, Sme2.5_14361.1_g00007.1, Sme2.5_14368.1_g00001.1, Sme2.5_14385.1_g00002.1, Sme2.5_14387.1_g00001.1, Sme2.5_14390.1_g00001.1, Sme2.5_14436.1_g00002.1, Sme2.5_14464.1_g00002.1, Sme2.5_14489.1_g00001.1, Sme2.5_14502.1_g00002.1, Sme2.5_14514.1_g00001.1, Sme2.5_14613.1_g00001.1, Sme2.5_14684.1_g00001.1, Sme2.5_14760.1_g00003.1, Sme2.5_14848.1_g00001.1, Sme2.5_14883.1_g00002.1, Sme2.5_15024.1_g00002.1, Sme2.5_15177.1_g00001.1, Sme2.5_15179.1_g00002.1, Sme2.5_15235.1_g00002.1, Sme2.5_15292.1_g00003.1, Sme2.5_15292.1_g00004.1, Sme2.5_15412.1_g00001.1, Sme2.5_15502.1_g00001.1,
Sme2.5_15506.1_g00002.1, Sme2.5_15564.1_g00002.1, Sme2.5_15649.1_g00002.1, Sme2.5_15656.1_g00001.1, Sme2.5_15676.1_g00002.1, Sme2.5_15838.1_g00002.1, Sme2.5_15852.1_g00002.1, Sme2.5_15890.1_g00002.1, Sme2.5_15951.1_g00001.1, Sme2.5_16184.1_g00002.1, Sme2.5_16184.1_g00004.1, Sme2.5_16200.1_g00001.1, Sme2.5_16208.1_g00001.1, Sme2.5_16220.1_g00001.1, Sme2.5_16271.1_g00001.1, Sme2.5_16281.1_g00002.1, Sme2.5_16363.1_g00001.1, Sme2.5_16481.1_g00001.1, Sme2.5_16542.1_g00001.1, Sme2.5_16626.1_g00001.1, Sme2.5_16638.1_g00001.1, Sme2.5_16774.1_g00001.1, Sme2.5_16855.1_g00002.1, Sme2.5_16855.1_g00003.1, Sme2.5_16965.1_g00001.1,
Sme2.5_17032.1_g00001.1, Sme2.5_17125.1_g00001.1, Sme2.5_17143.1_g00001.1, Sme2.5_17170.1_g00001.1, Sme2.5_17229.1_g00001.1, Sme2.5_17233.1_g00001.1, Sme2.5_17265.1_g00002.1, Sme2.5_17306.1_g00001.1, Sme2.5_17378.1_g00002.1, Sme2.5_17806.1_g00001.1, Sme2.5_17813.1_g00001.1, Sme2.5_17828.1_g00001.1, Sme2.5_17963.1_g00001.1, Sme2.5_18018.1_g00002.1, Sme2.5_18064.1_g00001.1, Sme2.5_18109.1_g00001.1, Sme2.5_18678.1_g00001.1, Sme2.5_18681.1_g00001.1, Sme2.5_18847.1_g00001.1, Sme2.5_18852.1_g00001.1, Sme2.5_18907.1_g00001.1, Sme2.5_18940.1_g00003.1, Sme2.5_19222.1_g00001.1, Sme2.5_19276.1_g00001.1, Sme2.5_19340.1_g00001.1,
Sme2.5_19487.1_g00001.1, Sme2.5_19612.1_g00001.1, Sme2.5_19686.1_g00001.1, Sme2.5_19735.1_g00002.1, Sme2.5_19804.1_g00001.1, Sme2.5_19819.1_g00001.1, Sme2.5_19933.1_g00001.1, Sme2.5_20123.1_g00001.1, Sme2.5_20663.1_g00001.1, Sme2.5_20768.1_g00001.1, Sme2.5_20883.1_g00001.1, Sme2.5_20975.1_g00001.1, Sme2.5_21465.1_g00001.1, Sme2.5_21838.1_g00003.1, Sme2.5_22175.1_g00001.1, Sme2.5_22459.1_g00001.1, Sme2.5_22608.1_g00001.1, Sme2.5_22882.1_g00001.1, Sme2.5_22980.1_g00001.1, Sme2.5_23069.1_g00001.1, Sme2.5_23081.1_g00001.1, Sme2.5_23241.1_g00002.1, Sme2.5_23752.1_g00001.1, Sme2.5_23960.1_g00001.1, Sme2.5_24092.1_g00001.1,
Sme2.5_25175.1_g00001.1, Sme2.5_25439.1_g00001.1, Sme2.5_26048.1_g00001.1, Sme2.5_26152.1_g00001.1, Sme2.5_27298.1_g00001.1, Sme2.5_27559.1_g00001.1, Sme2.5_28146.1_g00001.1, Sme2.5_28268.1_g00001.1, Sme2.5_29058.1_g00001.1, Sme2.5_31185.1_g00001.1

Regulon: Sme2.5_02906.1_g00002.1 targets
